Organism: Ictidomys tridecemlineatus
Source: Rat Genome Database Pathway Ontology annotations
Evidence codes: ISO sequence orthology

Genes annotated directly: ISO from PID (59):
Col1a2, Aicda, Pigr, Il4r, Socs1, Egr2, Cbl, Jak1, Il13ra1, Socs5, Alox15, Pik3r1, Akt1, Irf4, Selp, Bcl6, Thy1, Sp1, Retnlb, Itgb3, Jak3, Stat5a, Dok2, Hmga1, Il2rg,
Lta, Ccl26, Grb2, Cd40lg, LOC101968920, Ptpn6, Mapk14, Il10, Il5, Cebpb, Shc1, Ccl17, Mtor, Gtf3a, LOC101962583, Irs2, LOC101954516, Col1a1, Il13ra2, Mybl1, Rps6kb1, Fcer2, Inpp5d, Stat6, Ets1,
Jak2, Spi1, Socs3, Irs1, Myb, Fes, Oprm1, Pik3ca, Il4

Pathway: interleukin-4 signaling pathway
Interleukin-4 is a member of the interleukin 2 family of cytokines whose signaling is important for the differentiation of naive T helper cells.
Identifier: PW:0000912
Synonyms: Il-4 signaling pathway
Parent terms: is a interleukin-2 family mediated signaling pathway
